Organism: Anthoceros agrestis
Source: MapMan bin assignment (PLAZA 5.0)

Genes assigned to this bin (1):
- AagrBONN_evm.TU.Sc2ySwM_344.3285

MapMan bin: RNA biosynthesis > RNA polymerase II-dependent transcription > transcription initiation > TFIIh basal transcription factor complex > CAK kinase module > scaffolding component TFB3
Identifier: 15.3.3.5.2.3
Parent bin: RNA biosynthesis > RNA polymerase II-dependent transcription > transcription initiation > TFIIh basal transcription factor complex > CAK kinase module
